# Carbapenem biosynthesis - Candidatus Dehalogenimonas loeffleri
KEGG pathway dlf00332
Organism: Candidatus Dehalogenimonas loeffleri (Prokaryotes > Bacteria > Chloroflexota > Dehalogenimonas)
The steps and any description are KEGG's general ones. This genome's genes are matched to them by orthology.
Only part of this genome's gene assignments is listed here.
Class: Metabolism > Biosynthesis of other secondary metabolites

Reactions:
* L-Glutamate => L-Glutamyl 5-phosphate. ATP + L-Glutamate <=> ADP + L-Glutamyl 5-phosphate (R00239, EC 2.7.2.11). Catalysed by glutamate 5-kinase: proB (V8247_06160).
